Clusters of the STRING functional association network
Organism: Caldicellulosiruptor bescii DSM 6725

Mixed, incl. Nicotinate and nicotinamide metabolism, and Glycerol metabolic process: ATHE_RS05750, Athe_1203, ATHE_RS06035, ATHE_RS06045, ruvX, nadA, nadB, nadC, ATHE_RS06080, ATHE_RS06085, ATHE_RS06090, ATHE_RS06095, ATHE_RS06100, ATHE_RS06105, ATHE_RS06110, rsmD, coaD, ATHE_RS06135, ATHE_RS10710
Mixed, incl. Nicotinate and nicotinamide metabolism, and Glycerol metabolic process: nadA, nadB, nadC, ATHE_RS06080, ATHE_RS06085, ATHE_RS06090, ATHE_RS06095, ATHE_RS06100, ATHE_RS06105, ATHE_RS06110, rsmD, coaD, ATHE_RS06135, ATHE_RS10710
Mixed, incl. Large ribosomal subunit rRNA binding, and Translation regulation: rplI, rplL, rplJ, rplA, rplK, rpsR, rpsF
Mixed, incl. RNA (C5-cytosine) methyltransferase, and Pseudouridine synthase, RsuA/RluB/E/F: ATHE_RS06085, ATHE_RS06090, ATHE_RS06095, ATHE_RS06100, ATHE_RS06105
Glycerol metabolic process, and Coenzyme A biosynthesis: ATHE_RS06110, rsmD, coaD, ATHE_RS06135, ATHE_RS10710
Mixed, incl. Protein acylation, and rRNA catabolic process: ATHE_RS04185, rph, ATHE_RS04195, ATHE_RS04200, ATHE_RS04205
Mixed, incl. Peptidoglycan muralytic activity, and Peptidase U32: zapA, ATHE_RS02090, ATHE_RS02095, ytvI, ATHE_RS02105, ATHE_RS02110, ATHE_RS02115, pepV, ATHE_RS02700, ATHE_RS02705, ATHE_RS03630, typA, mltG, ATHE_RS03645, ATHE_RS03650, ATHE_RS05325, ATHE_RS05405, ATHE_RS09025, ATHE_RS09030, ATHE_RS12065, ATHE_RS12070, ATHE_RS12075, ATHE_RS13700, ATHE_RS13705
Mixed, incl. Peptidoglycan muralytic activity, and Peptidase U32: zapA, ATHE_RS02090, ATHE_RS02095, ytvI, ATHE_RS02105, ATHE_RS02110, ATHE_RS02115, pepV, ATHE_RS02700, ATHE_RS02705, ATHE_RS03630, typA, mltG, ATHE_RS03645, ATHE_RS03650, ATHE_RS05325, ATHE_RS05405, ATHE_RS13700, ATHE_RS13705
Mixed, incl. Ami_3, and Lysine biosynthesis: zapA, ATHE_RS02090, ATHE_RS02095, ytvI, ATHE_RS02105, ATHE_RS02110, ATHE_RS02115, pepV, ATHE_RS02700, ATHE_RS02705, ATHE_RS05325, ATHE_RS05405, ATHE_RS13700, ATHE_RS13705
Mixed, incl. Peptidase U32, and Phosphopentomutase: zapA, ATHE_RS02090, ATHE_RS02095, ytvI, ATHE_RS02105, ATHE_RS02110
Ami_3, and Clp protease: ATHE_RS02115, ATHE_RS05325, ATHE_RS05405, ATHE_RS13700, ATHE_RS13705
Mixed, incl. Peptidase U32, and O-methyltransferase activity: ATHE_RS03630, typA, mltG, ATHE_RS03645, ATHE_RS03650
Mixed, incl. Peptidase M23, and Glycoside hydrolase/deacetylase, beta/alpha-barrel: ATHE_RS09025, ATHE_RS09030, ATHE_RS12065, ATHE_RS12070, ATHE_RS12075
Mixed, incl. Queuosine biosynthesis, and Potassium ion transport: queC, ATHE_RS00940, ATHE_RS00945, queE, ATHE_RS00965, ATHE_RS00970, ATHE_RS01175, ATHE_RS01180, ATHE_RS15125, ATHE_RS01185, ATHE_RS01190, ATHE_RS01195, queA, ATHE_RS01205, ATHE_RS01210, ATHE_RS01215, ATHE_RS01220, ATHE_RS01225, ATHE_RS01240, ATHE_RS01245, ATHE_RS01250, tgt, ATHE_RS02130, ATHE_RS02135, ATHE_RS02160, queD, folE2, ATHE_RS02175, ATHE_RS02180, tsaE, tsaB, rimI, ruvC, ruvA, ruvB, queH, ATHE_RS05600, ATHE_RS05615, yhbY, ATHE_RS05635, ATHE_RS05640, tsaD, queF
Mixed, incl. Potassium ion transport, and Queuosine biosynthesis: ATHE_RS01175, ATHE_RS01180, ATHE_RS15125, ATHE_RS01185, ATHE_RS01190, ATHE_RS01195, queA, ATHE_RS01205, ATHE_RS01210, ATHE_RS01215, ATHE_RS01220, ATHE_RS01225, ATHE_RS01240, ATHE_RS01245, ATHE_RS01250, tgt, ruvC, ruvA, ruvB, queH, ATHE_RS05600, ATHE_RS05615, yhbY, ATHE_RS05635, ATHE_RS05640
Mixed, incl. Potassium ion transport, and Sister chromatid cohesion: ATHE_RS01175, ATHE_RS01180, ATHE_RS15125, ATHE_RS01185, ATHE_RS01190, ATHE_RS01205, ATHE_RS01210, ATHE_RS01215, ATHE_RS01220, ATHE_RS01225
Sister chromatid cohesion, and Topoisomerases, DnaG-type primases, OLD family nucleases and RecR proteins: ATHE_RS01205, ATHE_RS01210, ATHE_RS01215, ATHE_RS01220, ATHE_RS01225
Potassium ion transport, and Transmembrane: ATHE_RS01175, ATHE_RS01180, ATHE_RS15125, ATHE_RS01185, ATHE_RS01190
Mixed, incl. Queuosine biosynthesis, and Holliday junction helicase complex: ATHE_RS01195, queA, tgt, ruvC, ruvA, ruvB, queH, ATHE_RS05600, ATHE_RS05615, yhbY, ATHE_RS05635, ATHE_RS05640
Holliday junction helicase complex, and Disulfide bond: ruvC, ruvA, ruvB, queH, ATHE_RS05600
Ribosomal protein: rpsP, rplS, rpsO, rplU, rpmA, rpsI, rplM
Mixed, incl. Queuosine biosynthesis, and tRNA threonylcarbamoyladenosine modification: queC, ATHE_RS00940, ATHE_RS00945, queE, ATHE_RS00965, ATHE_RS00970, ATHE_RS02130, ATHE_RS02135, ATHE_RS02160, queD, folE2, ATHE_RS02175, ATHE_RS02180, tsaE, tsaB, rimI, tsaD, queF
Mixed, incl. tRNA threonylcarbamoyladenosine modification, and Protein acylation: ATHE_RS02130, ATHE_RS02135, ATHE_RS02160, queD, folE2, ATHE_RS02175, ATHE_RS02180, tsaE, tsaB, rimI, tsaD
tRNA threonylcarbamoyladenosine modification, and Protein acylation: ATHE_RS02175, ATHE_RS02180, tsaE, tsaB, rimI, tsaD
Queuosine biosynthesis, and Zinc-ribbon domain: queC, ATHE_RS00940, ATHE_RS00945, queE, queF
Mixed, incl. Cysteine and methionine metabolism, and Carbohydrate derivative catabolic process: mtaD, speE, speB, ATHE_RS06785, mtnA, ATHE_RS06795, ATHE_RS06800, ATHE_RS06805, ATHE_RS06810, ATHE_RS06815, ATHE_RS06820, ATHE_RS06825, ATHE_RS06830, ATHE_RS06835, ATHE_RS06840, lspA, ATHE_RS06850, ATHE_RS08865, ATHE_RS08870, ATHE_RS08910, deoB, deoC, ATHE_RS08925, ATHE_RS08930, ATHE_RS08935, ATHE_RS08940, ATHE_RS08945, ATHE_RS08950, ATHE_RS08955, mtnP, ATHE_RS08965, ATHE_RS08970, ATHE_RS08975, xerC, ATHE_RS08985, ATHE_RS08990, ATHE_RS10300, speH
Mixed, incl. Arginine and proline metabolism, and Cellular metabolic compound salvage: mtaD, speE, speB, ATHE_RS06785, mtnA, ATHE_RS06795, ATHE_RS08865, ATHE_RS08870, ATHE_RS08910, deoB, deoC, ATHE_RS08925, ATHE_RS08930, ATHE_RS08935, ATHE_RS08940, ATHE_RS08945, ATHE_RS08950, ATHE_RS08955, mtnP, ATHE_RS08965, ATHE_RS08970, ATHE_RS08975, xerC, ATHE_RS08985, ATHE_RS08990, ATHE_RS10300, speH
Mixed, incl. Pyrimidine nucleoside metabolic process, and ABC transporter, permease: ATHE_RS08910, deoB, deoC, ATHE_RS08925, ATHE_RS08930, ATHE_RS08935, ATHE_RS08940, ATHE_RS08945, ATHE_RS08950, ATHE_RS08955, ATHE_RS08965, ATHE_RS08970, ATHE_RS08975, xerC, ATHE_RS08985, ATHE_RS08990
Mixed, incl. Pyrimidine nucleoside metabolic process, and ABC transporter, permease: ATHE_RS08910, deoB, deoC, ATHE_RS08925, ATHE_RS08930, ATHE_RS08935, ATHE_RS08940, ATHE_RS08945, ATHE_RS08950, ATHE_RS08955, ATHE_RS08965
Pyrimidine nucleoside metabolic process, and Deoxyribonucleotide catabolic process: ATHE_RS08910, deoB, deoC, ATHE_RS08925, ATHE_RS08935
ABC transporter, permease, and Periplasmic binding protein domain: ATHE_RS08940, ATHE_RS08945, ATHE_RS08950, ATHE_RS08955, ATHE_RS08965
Mixed, incl. Cobalamin metabolic process, and Chromosome partition: ATHE_RS08970, ATHE_RS08975, xerC, ATHE_RS08985, ATHE_RS08990
Methylthioadenosine phosphorylase (MTAP), and Amidohydrolase family: mtaD, ATHE_RS06785, mtnA, ATHE_RS06795, mtnP
Mixed, incl. Tetratricopeptide-like helical domain superfamily, and Aspartyl protease: ATHE_RS06800, ATHE_RS06805, ATHE_RS06810, ATHE_RS06815, ATHE_RS06820, ATHE_RS06825, ATHE_RS06830, ATHE_RS06835, ATHE_RS06840, lspA, ATHE_RS06850
Mixed, incl. Zinc finger, DksA/TraR C4-type, and EF-Hand 1, calcium-binding site: ATHE_RS06800, ATHE_RS06805, ATHE_RS06810, ATHE_RS06815, ATHE_RS06820, ATHE_RS06825
Mixed, incl. Aspartyl protease, and Pseudouridine synthase, RluC/RluD: ATHE_RS06830, ATHE_RS06835, ATHE_RS06840, lspA, ATHE_RS06850
Mixed, incl. Pyrimidine metabolism, and Pyridoxal phosphate-dependent transferase: ATHE_RS01655, safA, ATHE_RS02515, ATHE_RS02525, tmk, ATHE_RS02535, ATHE_RS02540, ATHE_RS02550, ATHE_RS02555, ATHE_RS02715, xylR, ATHE_RS03090, scfA, scfB, ATHE_RS03105, ATHE_RS03155, ATHE_RS07050, ATHE_RS07055, ATHE_RS07060, ATHE_RS07065, dut, ATHE_RS07075, ATHE_RS07090, ATHE_RS07460, ATHE_RS07690, ATHE_RS07695, ATHE_RS07700, thyX, ATHE_RS11135, ATHE_RS11140, ATHE_RS11145, ATHE_RS11150
Mixed, incl. Deoxyribonucleotide biosynthetic process, and ATP cone domain: ATHE_RS01655, tmk, ATHE_RS02715, ATHE_RS03155, ATHE_RS07050, ATHE_RS07055, ATHE_RS07060, ATHE_RS07065, dut, ATHE_RS07075, ATHE_RS07090, thyX, ATHE_RS11140
Mixed, incl. PRC-barrel domain, and Aminotransferases, class-I, pyridoxal-phosphate-binding site: ATHE_RS07050, ATHE_RS07055, ATHE_RS07060, ATHE_RS07065, ATHE_RS07090
Deoxyribonucleotide biosynthetic process, and ATP cone domain: ATHE_RS01655, tmk, ATHE_RS02715, ATHE_RS03155, dut, thyX
